One subsystem of Corynebacterium-Pseudopelargi (paromita98/RECONSTRUCTION-OF-GENOME-SCALE-METABOLIC-MODEL), a genome-scale metabolic model of Corynebacterium pseudopelargi: 65 reactions and 3 genes.

- ATP + CoA + Butyrate => PPi + H+ + AMP + Butyryl-CoA in the cytosol. Butanoate:CoA ligase (AMP-forming) (EC 6.2.1.3), encoded by NZ_CP033898_1_2130584_2132251.
- ATP + CoA + Palmitate => PPi + H+ + AMP + Palmitoyl-CoA in the cytosol. Palmitate:CoA ligase (AMP-forming) (EC 6.2.1.3), encoded by NZ_CP033898_1_2130584_2132251.
- ATP + CoA + fa1 => PPi + AMP + fa1coa in the cytosol. FACOAL140(ISO) (EC 6.2.1.3), encoded by NZ_CP033898_1_2130584_2132251.
- ATP + CoA + fa4 => PPi + AMP + fa4coa in the cytosol. FACOAL150(anteiso) (EC 6.2.1.3), encoded by NZ_CP033898_1_2130584_2132251.
- ATP + CoA + fa3 => PPi + AMP + fa3coa in the cytosol. FACOAL150(ISO) (EC 6.2.1.3), encoded by NZ_CP033898_1_2130584_2132251.
- ATP + CoA + fa6 => PPi + AMP + fa6coa in the cytosol. FACOAL160(ISO) (EC 6.2.1.3), encoded by NZ_CP033898_1_2130584_2132251.
- ATP + CoA + fa12 => PPi + AMP + fa12coa in the cytosol. FACOAL170(anteiso) (EC 6.2.1.3), encoded by NZ_CP033898_1_2130584_2132251.
- ATP + CoA + fa11 => PPi + AMP + fa11coa in the cytosol. FACOAL170(ISO) (EC 6.2.1.3), encoded by NZ_CP033898_1_2130584_2132251.
- H+ + NADH + But-2-enoyl-[acyl-carrier protein] => NAD + Butyryl-ACP in the cytosol. Butyryl-[acyl-carrier protein]:malonyl-CoA C-acyltransferase(decarboxylating, oxoacyl- and enoyl-reducing) (EC 2.3.1.85, 2.3.1.86), encoded by NZ_CP033898_1_502691_511651.
- H+ + Butyryl-ACP + Malonyl-acyl-carrierprotein- => CO2 + 3-Oxohexanoyl-[acp] + ACP in the cytosol. butyryl-[acyl-carrier protein]:malonyl-[acyl-carrier-protein] C-acyltransferase (decarboxylating) (EC 2.3.1.85, 2.3.1.86), encoded by NZ_CP033898_1_502691_511651.
- NADP + D-3-Hydroxyhexanoyl-[acp] <=> H+ + NADPH + 3-Oxohexanoyl-[acp] in the cytosol. (3R)-3-Hydroxyhexanoyl-[acyl-carrier-protein]:NADP+ oxidoreductase (EC 2.3.1.85, 2.3.1.86), encoded by NZ_CP033898_1_502691_511651.
- H+ + NADH + (2E)-Dodecenoyl-[acp] => NAD + Dodecanoyl-ACP in the cytosol. Dodecanoyl-[acyl-carrier protein]:malonyl-CoA C-acyltransferase(decarboxylating, oxoacyl- and enoyl-reducing) (EC 2.3.1.85, 2.3.1.86), encoded by NZ_CP033898_1_502691_511651.
- H+ + Dodecanoyl-ACP + Malonyl-acyl-carrierprotein- => CO2 + 3-oxotetradecanoyl-acp + ACP in the cytosol. dodecanoyl-[acyl-carrier-protein]:malonyl-[acyl-carrier-protein] C-acyltransferase (decarboxylating) (EC 2.3.1.85, 2.3.1.86), encoded by NZ_CP033898_1_502691_511651.
- NADP + HMA <=> H+ + NADPH + 3-oxotetradecanoyl-acp in the cytosol. (3R)-3-Hydroxytetradecanoyl-[acyl-carrier-protein]:NADP+ oxidoreductase (EC 2.3.1.85, 2.3.1.86), encoded by NZ_CP033898_1_502691_511651.
- H2O + Dodecanoyl-ACP => H+ + ACP + ddca in the cytosol. Dodecanoyl-[acyl-carrier-protein] hydrolase (EC 3.1.2.21), encoded by NZ_CP033898_1_121171_118997.
- ATP + CoA + ddca => PPi + H+ + AMP + Lauroyl-CoA in the cytosol. acyl-coenzyme A ligase (EC 6.2.1.3), encoded by NZ_CP033898_1_2130584_2132251.
- D-3-Hydroxyhexanoyl-[acp] <=> H2O + (2E)-Hexenoyl-[acp] in the cytosol. (3R)-3-Hydroxybutanoyl-[acyl-carrier-protein] hydro-lyase (EC 2.3.1.85, 2.3.1.86), encoded by NZ_CP033898_1_502691_511651.
- H+ + NADH + (2E)-Hexenoyl-[acp] => NAD + Hexanoyl-ACP in the cytosol. Hexanoyl-[acyl-carrier protein]:malonyl-CoA C-acyltransferase(decarboxylating, oxoacyl- and enoyl-reducing) (EC 2.3.1.85, 2.3.1.86), encoded by NZ_CP033898_1_502691_511651.
- H+ + Hexanoyl-ACP + Malonyl-acyl-carrierprotein- => CO2 + 3-oxooctanoyl-acp + ACP in the cytosol. hexanoyl-[acyl-carrier protein]:malonyl-[acyl-carrier-protein] C-acyltransferase (decarboxylating) (EC 2.3.1.85, 2.3.1.86), encoded by NZ_CP033898_1_502691_511651.
- NADP + (R)-3-Hydroxyoctanoyl-[acyl-carrier protein] <=> H+ + NADPH + 3-oxooctanoyl-acp in the cytosol. (3R)-3-Hydroxyoctanoyl-[acyl-carrier-protein]:NADP+ oxidoreductase (EC 2.3.1.85, 2.3.1.86), encoded by NZ_CP033898_1_502691_511651.
- R-3-hydroxypalmitoyl-acyl-carrierprotein- <=> H2O + (2E)-Hexadecenoyl-[acp] in the cytosol. (3R)-3-Hydroxypalmitoyl-[acyl-carrier-protein] hydro-lyase (EC 2.3.1.85, 2.3.1.86), encoded by NZ_CP033898_1_502691_511651.
- H+ + NADH + (2E)-Hexadecenoyl-[acp] => NAD + hexadecanoyl-acp in the cytosol. Hexadecanoyl-[acyl-carrier protein]:malonyl-CoA C-acyltransferase(decarboxylating, oxoacyl- and enoyl-reducing) (EC 2.3.1.85, 2.3.1.86), encoded by NZ_CP033898_1_502691_511651.
- (R)-3-Hydroxyoctanoyl-[acyl-carrier protein] => H2O + (2E)-Octenoyl-[acp] in the cytosol. (3R)-3-Hydroxybutanoyl-[acyl-carrier-protein] hydro-lyase (EC 2.3.1.85, 2.3.1.86), encoded by NZ_CP033898_1_502691_511651.
- H+ + NADH + (2E)-Octenoyl-[acp] => NAD + Octanoyl-ACP in the cytosol. Octanoyl-[acyl-carrier protein]:malonyl-CoA C-acyltransferase(decarboxylating, oxoacyl- and enoyl-reducing) (EC 2.3.1.85, 2.3.1.86), encoded by NZ_CP033898_1_502691_511651.
- H+ + Octanoyl-ACP + Malonyl-acyl-carrierprotein- => CO2 + 3-oxodecanoyl-acp + ACP in the cytosol. Octanoyl-[acyl-carrier protein]:malonyl-[acyl-carrier-protein] C-acyltransferase (decarboxylating) (EC 2.3.1.85, 2.3.1.86), encoded by NZ_CP033898_1_502691_511651.
- H+ + NADPH + 3-oxodecanoyl-acp => NADP + (R)-3-Hydroxydecanoyl-[acyl-carrier protein] in the cytosol. (3R)-3-Hydroxydecanoyl-[acyl-carrier-protein]:NADP+ oxidoreductase (EC 2.3.1.85, 2.3.1.86), encoded by NZ_CP033898_1_502691_511651.
- (R)-3-Hydroxydecanoyl-[acyl-carrier protein] <=> H2O + (2E)-Decenoyl-[acp] in the cytosol. (3R)-3-Hydroxybutanoyl-[acyl-carrier-protein] hydro-lyase (EC 2.3.1.85, 2.3.1.86), encoded by NZ_CP033898_1_502691_511651.
- H+ + NADH + (2E)-Decenoyl-[acp] => NAD + Decanoyl-ACP in the cytosol. Decanoyl-[acyl-carrier protein]:malonyl-CoA C-acyltransferase(decarboxylating, oxoacyl- and enoyl-reducing) (EC 2.3.1.85, 2.3.1.86), encoded by NZ_CP033898_1_502691_511651.
- H+ + Decanoyl-ACP + Malonyl-acyl-carrierprotein- => CO2 + 3-oxododecanoyl-acp + ACP in the cytosol. Decanoyl-[acyl-carrier protein]:malonyl-[acyl-carrier-protein] C-acyltransferase (decarboxylating) (EC 2.3.1.85, 2.3.1.86), encoded by NZ_CP033898_1_502691_511651.
- NADP + D-3-Hydroxydodecanoyl-[acp] <=> H+ + NADPH + 3-oxododecanoyl-acp in the cytosol. (3R)-3-Hydroxydodecanoyl-[acyl-carrier-protein]:NADP+ oxidoreductase (EC 2.3.1.85, 2.3.1.86), encoded by NZ_CP033898_1_502691_511651.
- H2O + Decanoyl-ACP => H+ + ACP + Decanoate in the cytosol. fatty-acyl-ACP hydrolase (EC 3.1.2.14), no gene assigned.
- ATP + CoA + Decanoate => PPi + H+ + AMP + Decanoyl-CoA in the cytosol. fatty-acid--CoA ligase (decanoate), peroxisomal (EC 6.2.1.3), encoded by NZ_CP033898_1_2130584_2132251.
- H2O + Octanoyl-ACP => H+ + ACP + octanoate in the cytosol. fatty-acyl-ACP hydrolase (EC 3.1.2.14), no gene assigned.
- ATP + CoA + octanoate => PPi + H+ + AMP + Octanoyl-CoA in the cytosol. octanoyl-CoA ligase (EC 6.2.1.3), encoded by NZ_CP033898_1_2130584_2132251.
- HMA <=> H2O + (2E)-Tetradecenoyl-[acp] in the cytosol. (3R)-3-Hydroxypalmitoyl-[acyl-carrier-protein] hydro-lyase (EC 2.3.1.85, 2.3.1.86), encoded by NZ_CP033898_1_502691_511651.
- H+ + NADH + (2E)-Tetradecenoyl-[acp] => NAD + Myristoyl-ACP in the cytosol. Tetradecanoyl-[acyl-carrier protein]:malonyl-CoA C-acyltransferase(decarboxylating, oxoacyl- and enoyl-reducing) (EC 2.3.1.85, 2.3.1.86), encoded by NZ_CP033898_1_502691_511651.
- H+ + Myristoyl-ACP + Malonyl-acyl-carrierprotein- => CO2 + 3-oxohexadecanoyl-acp + ACP in the cytosol. Tetradecanoyl-[acyl-carrier protein]:malonyl-[acyl-carrier-protein] C-acyltransferase (decarboxylating) (EC 2.3.1.85, 2.3.1.86), encoded by NZ_CP033898_1_502691_511651.
- NADP + R-3-hydroxypalmitoyl-acyl-carrierprotein- <=> H+ + NADPH + 3-oxohexadecanoyl-acp in the cytosol. (3R)-3-Hydroxypalmitoyl-[acyl-carrier-protein]:NADP+ oxidoreductase (EC 2.3.1.85, 2.3.1.86), encoded by NZ_CP033898_1_502691_511651.
- H2O + Myristoyl-ACP => H+ + ACP + Myristic acid in the cytosol. fatty-acyl-ACP hydrolase (EC 3.1.2.14), no gene assigned.
- ATP + CoA + Myristic acid => PPi + H+ + AMP + Myristoyl-CoA in the cytosol. acyl-coenzyme A ligase (EC 6.2.1.3), encoded by NZ_CP033898_1_2130584_2132251.
- NADP + (R)-3-Hydroxybutanoyl-[acyl-carrier protein] <=> H+ + NADPH + Acetoacetyl-ACP in the cytosol. (3R)-3-Hydroxybutanoyl-[acyl-carrier protein]:NADP+ oxidoreductase (EC 2.3.1.85, 2.3.1.86), encoded by NZ_CP033898_1_502691_511651.
- H+ + Malonyl-acyl-carrierprotein- + Acetyl-ACP => CO2 + Acetoacetyl-ACP + ACP in the cytosol. Acyl-[acyl-carrier-protein]:malonyl-[acyl-carrier-protein] C-acyltransferase (decarboxylating) (EC 2.3.1.85, 2.3.1.86), encoded by NZ_CP033898_1_502691_511651.
- ATP [cytosol] + CoA [cytosol] + H+ [extracellular space] + Decanoate [extracellular space] => PPi [cytosol] + 2 H+ [cytosol] + AMP [cytosol] + Decanoyl-CoA [cytosol]. fatty-acid-CoA ligase (decanoate transport via vectoral Co-A coupling) (EC 6.2.1.3), encoded by NZ_CP033898_1_2130584_2132251.
- ATP [cytosol] + CoA [cytosol] + H+ [extracellular space] + ddca [extracellular space] => PPi [cytosol] + 2 H+ [cytosol] + AMP [cytosol] + Lauroyl-CoA [cytosol]. fatty-acid-CoA ligase (dodecanoate transport via vectoral Co-A coupling) (EC 6.2.1.3), encoded by NZ_CP033898_1_2130584_2132251.
- ATP [cytosol] + CoA [cytosol] + H+ [extracellular space] + Myristic acid [extracellular space] => PPi [cytosol] + 2 H+ [cytosol] + AMP [cytosol] + Myristoyl-CoA [cytosol]. fatty-acid-CoA ligase (tetradecanoate transport via vectoral Co-A coupling) (EC 6.2.1.3), encoded by NZ_CP033898_1_2130584_2132251.
- ATP [cytosol] + CoA [cytosol] + H+ [extracellular space] + tetradecenoate [extracellular space] => PPi [cytosol] + H+ [cytosol] + AMP [cytosol] + Tetradecenoyl-CoA [cytosol]. fatty-acid-CoA ligase (tetradecenoate transport via vectoral Co-A coupling) (EC 6.2.1.3), encoded by NZ_CP033898_1_2130584_2132251.
- ATP [cytosol] + CoA [cytosol] + H+ [extracellular space] + Palmitate [extracellular space] => PPi [cytosol] + 2 H+ [cytosol] + AMP [cytosol] + Palmitoyl-CoA [cytosol]. fatty-acid-CoA ligase (hexadecanoate transport via vectoral Co-A coupling) (EC 6.2.1.3), encoded by NZ_CP033898_1_2130584_2132251.
- ATP [cytosol] + CoA [cytosol] + H+ [extracellular space] + hexadecenoate [extracellular space] => PPi [cytosol] + H+ [cytosol] + AMP [cytosol] + Hexadecenoyl-CoA [cytosol]. fatty-acid-CoA ligase (hexadecenoate transport via vectoral Co-A coupling) (EC 6.2.1.3), encoded by NZ_CP033898_1_2130584_2132251.
- ATP [cytosol] + CoA [cytosol] + H+ [extracellular space] + ocdca [extracellular space] => PPi [cytosol] + 2 H+ [cytosol] + AMP [cytosol] + strcoa [cytosol]. fatty-acid-CoA ligase (octadecanoate transport via vectoral Co-A coupling) (EC 6.2.1.3), encoded by NZ_CP033898_1_2130584_2132251.
- ATP [cytosol] + CoA [cytosol] + H+ [extracellular space] + octadecenoate [extracellular space] => PPi [cytosol] + H+ [cytosol] + AMP [cytosol] + Octadecenoyl-CoA [cytosol]. fatty-acid-CoA ligase (octadecenoate transport via vectoral Co-A coupling) (EC 6.2.1.3), encoded by NZ_CP033898_1_2130584_2132251.
- ATP [cytosol] + CoA [cytosol] + H+ [extracellular space] + Hexanoate [extracellular space] => PPi [cytosol] + 2 H+ [cytosol] + AMP [cytosol] + Hexanoyl-CoA [cytosol]. fatty-acid-CoA ligase (hexanoate transport via vectoral Co-A coupling) (EC 6.2.1.3), encoded by NZ_CP033898_1_2130584_2132251.
- ATP [cytosol] + CoA [cytosol] + H+ [extracellular space] + octanoate [extracellular space] => PPi [cytosol] + 2 H+ [cytosol] + AMP [cytosol] + Octanoyl-CoA [cytosol]. fatty-acid-CoA ligase (octanoate transport via vectoral Co-A coupling) (EC 6.2.1.3), encoded by NZ_CP033898_1_2130584_2132251.
- ATP + CoA + octadecynoate => PPi + AMP + Octadecynoyl-CoA in the cytosol. fatty-acid--CoA ligase (octadecynoate) (EC 6.2.1.3), encoded by NZ_CP033898_1_2130584_2132251.
- H2O + Octadecanoyl-ACP => H+ + ACP + ocdca in the cytosol. fatty-acyl-ACP hydrolase (EC 3.1.2.14), no gene assigned.
- ATP + CoA + ocdca => PPi + H+ + AMP + strcoa in the cytosol. acyl-coenzyme A ligase (EC 6.2.1.3), encoded by NZ_CP033898_1_2130584_2132251.
- ATP + CoA + Fatty acid (Iso-C16:1) <=> PPi + H+ + AMP + Iso-C16:1 CoA in the cytosol. fatty-acid--CoA ligase (Iso-C16:1) (EC 6.2.1.3), encoded by NZ_CP033898_1_2130584_2132251.
- ATP + CoA + Fatty acid (Anteiso-C17:1) <=> PPi + H+ + AMP + Anteiso-C17:1 CoA in the cytosol. fatty-acid--CoA ligase (anteiso-C17:1) (EC 6.2.1.3), encoded by NZ_CP033898_1_2130584_2132251.
- ATP + CoA + Fatty acid (Iso-C17:1) <=> PPi + H+ + AMP + Iso-C17:1 CoA in the cytosol. fatty-acid--CoA ligase (Iso-C17:1) (EC 6.2.1.3), encoded by NZ_CP033898_1_2130584_2132251.
- ATP + CoA + fa1 => PPi + AMP + Iso-C14:0 CoA in the cytosol. fatty-acid--CoA ligase (Iso-C14:0) (EC 6.2.1.3), encoded by NZ_CP033898_1_2130584_2132251.
- ATP + CoA + fa4 => PPi + AMP + Anteiso-C15:0 CoA in the cytosol. fatty-acid--CoA ligase (anteiso-C15:0) (EC 6.2.1.3), encoded by NZ_CP033898_1_2130584_2132251.
- ATP + CoA + fa3 => PPi + AMP + Iso-C15:0 CoA in the cytosol. fatty-acid--CoA ligase (Iso-C15:0) (EC 6.2.1.3), encoded by NZ_CP033898_1_2130584_2132251.
- ATP + CoA + fa6 => PPi + AMP + Iso-C16:0 CoA in the cytosol. fatty-acid--CoA ligase (Iso-C16:0) (EC 6.2.1.3), encoded by NZ_CP033898_1_2130584_2132251.
- ATP + CoA + fa11 => PPi + AMP + Iso-C17:0 CoA in the cytosol. fatty-acid--CoA ligase (Iso-C17:0) (EC 6.2.1.3), encoded by NZ_CP033898_1_2130584_2132251.
- ATP + CoA + Oleate => PPi + H+ + AMP + cis-octadec-9-enoyl-coa in the cytosol. acyl coa transferase (c18:1(c9)) (EC 6.2.1.3), encoded by NZ_CP033898_1_2130584_2132251.
- H2O + Stearoyl-[acyl-carrier protein] => H+ + ACP + ocdca in the cytosol. RXN-9548 (EC 3.1.2.14), no gene assigned.

Genes: NZ_CP033898_1_2130584_2132251, NZ_CP033898_1_502691_511651, NZ_CP033898_1_121171_118997

Subsystem: palmitate biosynthesis II (type II fatty acid synthase)